Organism: Anoxybacteroides voinovskiense. Proteins placed by automatic annotation (unreviewed entries).

Other members. Genes: lspA (GGR02_000318, A0A840DM38)

Pathway: lipoprotein biosynthesis (signal peptide cleavage) (protein modification) in Anoxybacteroides voinovskiense.
